Chromatin organisation > post-translational histone modification > histone arginine methylation > TDRD3-TOP3B methyl-arginine reader complex > topoisomerase component TOP3b
Fragaria vesca, MapMan bin assignment (PLAZA 5.0)

Identifier: 12.3.4.3.2
Parent bin: Chromatin organisation > post-translational histone modification > histone arginine methylation > TDRD3-TOP3B methyl-arginine reader complex

Genes assigned to this bin (1):
- FvH4_4g12750
